ZNF189: predicted functional interactions
Reactome functional interaction network. Organism: Homo sapiens.

- ZNF189 has a predicted functional interaction (classifier score) with CIC (0.91), GLI4 (0.92), SCRT1 (0.89), ZBTB47 (0.96), ZBTB48 (0.89), ZFP37 (0.89), ZNF14 (0.89), ZNF142 (0.89), ZNF155 (0.89), ZNF17 (0.90), ZNF181 (0.89), ZNF197 (0.89), ZNF2 (0.96), ZNF221 (0.89), ZNF222 (0.89), ZNF234 (0.89), ZNF28 (0.89), ZNF324 (0.89), ZNF333 (0.89), ZNF334 (0.89), ZNF345 (0.89), ZNF37A (0.89), ZNF43 (0.89), ZNF44 (0.89), ZNF441 (0.89), ZNF442 (0.89), ZNF443 (0.88), ZNF48 (0.89), ZNF491 (0.89), ZNF510 (0.95), ZNF517 (0.89), ZNF563 (0.89), ZNF57 (0.89), ZNF571 (0.89), ZNF594 (0.89), ZNF596 (0.89), ZNF613 (0.89), ZNF616 (0.89), ZNF623 (0.92), ZNF630 (0.89), ZNF653 (0.89), ZNF696 (0.89), ZNF700 (0.89), ZNF709 (0.89), ZNF782 (0.90), ZNF791 (0.89), ZNF799 (0.89), ZNF800 (0.89), ZNF823 (0.89).